Solute transport > channels > MIP family > Nodulin-26-like intrinsic protein (NIP)
Glycine max, MapMan bin assignment (PLAZA 5.0)

Identifier: 24.3.1.1
Parent bin: Solute transport > channels > MIP family

Genes assigned to this bin (19):
NIP1-6, LOC100819179, NIP4-1, NIP3-1, NIP1-1, NIP4-2, LOC100804356, NIP1-4, NIP7-1, NIP1-2, NIP5-2, Glyma.07G024400, NIP2-2, NIP1-8, NIP2-1, NIP6-2, NIP6-3, N-26, Glyma.07G024700
